FoF1-type ATP synthase in Neomicrococcus aestuarii B18

Genome GCF_001887245.1 (Actinomycetota); 8 of 12 orthologous groups present.

- AtpA, FoF1-type ATP synthase, alpha subunit (COG0056; EC 7.1.2.2): BHE16_RS01225 (WP_071893343.1, 545 aa)
  ATP + H2O + 4 H(+)(in) = ADP + phosphate + 5 H(+)(out)
- AtpD, FoF1-type ATP synthase, beta subunit (COG0055; EC 7.1.2.2): BHE16_RS01235 (WP_071893345.1, 486 aa)
  ATP + H2O + 4 H(+)(in) = ADP + phosphate + 5 H(+)(out)
- AtpG, FoF1-type ATP synthase, gamma subunit (COG0224; EC 7.1.2.2): BHE16_RS01230 (WP_071893344.1, 294 aa)
  ATP + H2O + 4 H(+)(in) = ADP + phosphate + 5 H(+)(out)
- AtpH, FoF1-type ATP synthase, delta subunit (COG0712; EC 7.1.2.2): BHE16_RS01220 (WP_071893342.1, 269 aa)
  ATP + H2O + 4 H(+)(in) = ADP + phosphate + 5 H(+)(out)
- AtpC, FoF1-type ATP synthase, epsilon subunit (COG0355; EC 7.1.2.2): BHE16_RS01240 (WP_071893346.1, 89 aa)
  ATP + H2O + 4 H(+)(in) = ADP + phosphate + 5 H(+)(out)
- AtpB, FoF1-type ATP synthase, membrane subunit a (COG0356; EC 7.1.2.2): BHE16_RS01205 (WP_071893339.1, 269 aa)
  ATP + H2O + 4 H(+)(in) = ADP + phosphate + 5 H(+)(out)
- AtpF, FoF1-type ATP synthase, membrane subunit b or b' (COG0711; EC 7.1.2.2): BHE16_RS01215 (WP_071893341.1, 183 aa)
  ATP + H2O + 4 H(+)(in) = ADP + phosphate + 5 H(+)(out)
- AtpE, FoF1-type ATP synthase, membrane subunit c/Archaeal/vacuolar-type H+-ATPase, subunit K (COG0636; EC 7.1.2.2): BHE16_RS01210 (WP_071893340.1, 71 aa)
  ATP + H2O + 4 H(+)(in) = ADP + phosphate + 5 H(+)(out)
Not found in this genome: AtpI (COG3312), AtpZ (COG5336), Atp1 (COG5756), AtpR (COG5757)
